1206721.4 (emmamglass/ProbioticsAndWomensHealth): Glyoxylate and dicarboxylate metabolism
Organism: Nocardia asiatica NBRC 100129
16 reactions and 35 genes.
The model file names no subsystems; reactions are grouped by the subsystem or pathway that their identifiers have in BiGG, VMH, KEGG or MetaCyc, so a group may be only a fragment of its pathway.
Gene identifiers with a prefix, such as nah:F5544_21835, appear to be sequence matches in KEGG and can belong to other species.

1. D-Ribulose 1,5-bisphosphate carboxy-lyase (dimerizing) (rxn25701_c), EC 4.1.1.-, 4.1.1.39
   D-Ribulose 1,5-bisphosphate + O2 => 3-Phosphoglycerate + 2-Phosphoglycolate + 2 H+  (cytosol)
   Genes: nah:F5544_21835 or nah:F5544_21830

2. Phosphoglycolate Phosphatase, Glyoxysomal (rxn35247_c), EC 3.1.3.18
   H2O + 2-Phosphoglycolate => Phosphate + Glycolate  (cytosol)
   Genes: cgy:CGLY_10085 or nbr:O3I_025995

3. (S)-2-Hydroxy-Acid Oxidase (rxn34231_c), EC 1.1.3.15
   O2 + Glycolate => Glyoxalate + H2O2  (cytosol)
   Genes: nah:F5544_06960

4. Glycolate dehydrogenase (NAD) (rxn34300_c), EC 1.1.1.26, 1.1.1.29, 1.1.99.14
   NAD + Glycolate <=> NADH + Glyoxalate + H+  (cytosol)
   Genes: hpel:HZS54_15730

5. Glyoxylate Reductase (Nadp+) (rxn32871_c), EC 1.1.1.26, 1.1.1.79
   NADP + Glycolate <=> NADPH + Glyoxalate + H+  (cytosol)
   Genes: plap:EAO79_03370 or geb:GM18_0428

6. ICL (rxn38159_c), EC 4.1.3.1
   D-threo-Isocitric acid <=> Succinate + Glyoxalate  (cytosol)
   Genes: noz:DMB37_17990

7. CAT (rxn31381_c), EC 1.11.1.21, 1.11.1.6
   2 H2O2 => 2 H2O + O2  (cytosol)
   Genes: noz:DMB37_22735 or req:REQ_44520 or rsa:RSal33209_0845

8. Oxalate Decarboxylase (rxn34248_c), EC 4.1.1.2
   Oxalate + H+ => CO2 + Formate  (cytosol)
   Genes: rpt:Rpal_1526

9. Nad+ Oxidoreductase (rxn33328_c), EC 1.17.1.9, 1.2.1.2
   NAD + Formate => NADH + CO2  (cytosol)
   Genes: slk:SLUN_35645 or msm:MSMEG_3521 or mrh:MycrhN_3750 or atw:C0099_14840 or art:Arth_3721 or mvq:MYVA_4223

10. Formyltetrahydrofolate Hydrolase (rxn32194_c), EC 3.5.1.10
   H2O + 10-Formyltetrahydrofolate <=> Formate + H+ + Tetrahydrofolate  (cytosol)
   Genes: noz:DMB37_17820

11. N,N-Dimethylformamide amidohydrolase (rxn01817_c), EC 3.5.1.56
   DMF + H2O <=> (CH3)2NH + Formate  (cytosol)
   Genes: pnp:IJ22_22010

12. Aminomethyltransferase (rxn19763_c), EC 1.4.4.2, 1.8.1.4, 2.1.2.10
   Glycine + NAD + Tetrahydrofolate <=> NADH + CO2 + NH3 + 5-10-Methylenetetrahydrofolate  (cytosol)
   Genes: nde:NIDE1059 or dru:Desru_3401 or noz:DMB37_39550 or noz:DMB37_31905 or tbh:Tbon_11270 or noz:DMB37_39525 or neo:CYG48_08060 or noz:DMB37_18295 or ssan:NX02_15605

13. (2S)-ethylmalonyl-CoA epimerase (rxn16825_c), EC 5.1.99.1
   Ethylmalonyl-CoA <=> (2R)-ethylmalonyl-CoA  (cytosol)
   Genes: nah:F5544_07620 or erz:ER308_05845 or mmc:Mmcs_2857

14. tartrate dehydrogenase (rxn04143_c), EC 1.1.1.93
   Tartrate + NAD <=> Oxaloglycolate + NADH + H+  (cytosol)
   Genes: nsl:BOX37_12590

15. meso-Tartaric acid:NAD+ oxidoreductase (rxn01847_c), EC 1.1.1.93
   meso-Tartrate + NAD <=> NADH + H+ + Oxaloglycolate  (cytosol)
   Genes: nsl:BOX37_12590

16. (3R)-3-Hydroxybutanoyl-CoA hydro-lyase (rxn30763_c), EC 4.2.1.55
   (R)-3-Hydroxybutanoyl-CoA <=> H2O + Crotonyl-CoA  (cytosol)
   Genes: dwd:DSCW_55620